Organism: Cardamine hirsuta
Source: MapMan bin assignment (PLAZA 5.0)

Genes assigned to this bin (2):
- CARHR080830
- CARHR194200

MapMan bin: Cellular respiration > oxidative phosphorylation > NADH dehydrogenase complex > non-core modules > alpha subcomplex > component NDUFA8
Identifier: 2.4.1.4.1.7
Parent bin: Cellular respiration > oxidative phosphorylation > NADH dehydrogenase complex > non-core modules > alpha subcomplex
